UMP biosynthesis via de novo pathway in Acanthopleuribacter pedis

Class: Pyrimidine metabolism. Proteins placed by automatic annotation (unreviewed entries).

Sub-pathway: (S)-dihydroorotate from bicarbonate
Step 1 of 3: carbamoyl-phosphate synthase (glutamine-hydrolyzing) (EC 6.3.5.5); glutaminase (EC 3.5.1.2). Genes: carA (J3U88_18400, A0A8J7QLF9)
  hydrogencarbonate + L-glutamine + 2 ATP + H2O = carbamoyl phosphate + L-glutamate + 2 ADP + phosphate + 2 H(+) [RHEA:18633]
  L-glutamine + H2O = L-glutamate + NH4(+) [RHEA:15889]
Step 1 of 3: carbamoyl-phosphate synthase (glutamine-hydrolyzing) (EC 6.3.5.5); carbamoyl-phosphate synthase (ammonia) (EC 6.3.4.16). Genes: carB (J3U88_18405, A0A8J7QAG4)
  hydrogencarbonate + L-glutamine + 2 ATP + H2O = carbamoyl phosphate + L-glutamate + 2 ADP + phosphate + 2 H(+) [RHEA:18633]
  hydrogencarbonate + NH4(+) + 2 ATP = carbamoyl phosphate + 2 ADP + phosphate + 2 H(+) [RHEA:18029]
Step 2 of 3: aspartate carbamoyltransferase (EC 2.1.3.2). Genes: pyrB (J3U88_05260, A0A8J7QBG6)
  carbamoyl phosphate + L-aspartate = N-carbamoyl-L-aspartate + phosphate + H(+) [RHEA:20013]
Step 3 of 3: dihydroorotase (EC 3.5.2.3). Genes: pyrC (J3U88_18695, A0A8J7Q4X3)
  (S)-dihydroorotate + H2O = N-carbamoyl-L-aspartate + H(+) [RHEA:24296]

Sub-pathway: orotate from (S)-dihydroorotate (quinone route)
Step 1 of 1: dihydroorotate dehydrogenase (quinone) (EC 1.3.5.2). Genes: pyrD (J3U88_21990, A0A8J7U4Z4)
  (S)-dihydroorotate + a quinone = orotate + a quinol [RHEA:30187]

Sub-pathway: UMP from orotate
Step 1 of 2: orotate phosphoribosyltransferase (EC 2.4.2.10). Genes: pyrE (J3U88_26525, A0A8J7QQ22)
  orotidine 5'-phosphate + diphosphate = orotate + 5-phospho-alpha-D-ribose 1-diphosphate [RHEA:10380]
Step 2 of 2: orotidine-5'-phosphate decarboxylase (EC 4.1.1.23). Genes: pyrF (J3U88_18665, A0A8J7Q8K7)
  orotidine 5'-phosphate + H(+) = UMP + CO2 [RHEA:11596]
